Organism: Lolium perenne
Source: MapMan bin assignment (PLAZA 5.0)

Genes assigned to this bin (9):
V3.Lp_chr1_0G13734 V3.Lp_chr3_0G5708 V3.Lp_chr1_0G10520 V3.Lp_chr4_0G9050 V3.Lp_chr1_0G13750 V3.Lp_chr3_0G2728 V3.Lp_chr7_0.1G3270 V3.Lp_chr4_0G27768 V3.Lp_chr1_0G13728

MapMan bin: Chromatin organisation > chromatin structure > DNA wrapping > histone (H2B)
Identifier: 12.1.1.2
Parent bin: Chromatin organisation > chromatin structure > DNA wrapping
